Organism: Sequoiadendron giganteum
Source: MapMan bin assignment (PLAZA 5.0)

Topoisomerase-VI complex (4):
SEGI_16734, SEGI_24669, SEGI_26440, SEGI_36736

Accessory protein (1):
SEGI_00340

Accessory protein (2):
SEGI_02179, SEGI_29701

MapMan bin: Cell cycle organisation > mitosis and meiosis > meiotic recombination > meiotic double strand break initiation
Identifier: 13.3.5.2
Parent bin: Cell cycle organisation > mitosis and meiosis > meiotic recombination
Child terms with annotated genes: Cell cycle organisation > mitosis and meiosis > meiotic recombination > meiotic double strand break initiation > meiotic topoisomerase-VI complex (4); Cell cycle organisation > mitosis and meiosis > meiotic recombination > meiotic double strand break initiation > accessory protein (PRD1/MEI1) (1); Cell cycle organisation > mitosis and meiosis > meiotic recombination > meiotic double strand break initiation > accessory protein (DFO) (2)
